One subsystem of AGORA2 Cryptobacterium curtum DSM 15641, a genome-scale metabolic model of Cryptobacterium curtum DSM 15641, version 2.01: 8 reactions and 7 genes.

- L-alanine <=> D-alanine in the cytosol. Alanine Racemase (EC 5.1.1.1), encoded by 469378.5.153.peg. Rhea 20252; KEGG R00401; MetaNetX MNXR95693.
- 2 D-alanine + ATP => ADP + D-Alanyl-D-alanine + proton + hydrogenphosphate in the cytosol. D-alanine--D-alanine ligase (EC 6.3.2.4), no gene assigned. MetaNetX MNXR614.
- N(omega)-(L-Arginino)succinate <=> L-arginine + Fumarate in the cytosol. Argininosuccinate Lyase (EC 4.3.2.1), encoded by 469378.5.132_25.peg. Rhea 24023; KEGG R01086; MetaNetX MNXR95948.
- N-acetyl-L-aspartate(2-) + Water => Acetate + L-aspartate in the cytosol. N-Acetyl-L-Aspartate Amidohydrolase (EC 3.5.1.15), encoded by g.1643.peg.1194. MetaNetX MNXR101806.
- L-aspartate + ATP + L-glutamine + Water => AMP + L-asparagine + L-glutamate + proton + Diphosphate in the cytosol. Asparagine Synthase (Glutamine-Hydrolysing) (EC 6.3.5.4), encoded by 469378.5.1148_12.peg. Rhea 12231; KEGG R00578; MetaNetX MNXR96059.
- L-asparagine + Water => L-aspartate + Ammonium in the cytosol. L-Asparagine Amidohydrolase / Cyanoamino Acid Metabolism / Nitrogen Metabolism Ec:3.5.1.1 Ec:3.5.1.38, encoded by 469378.5.11_15.peg. MetaNetX MNXR81754.
- L-aspartate => Fumarate + Ammonium in the cytosol. L-aspartase (EC 4.3.1.1), encoded by 469378.4.peg.103. Rhea 16604; KEGG R00490; MetaNetX MNXR96099.
- 2-Oxoglutarate + L-aspartate <=> L-glutamate + Oxaloacetate in the cytosol. Aspartate Transaminase (EC 2.6.1.1), encoded by 469378.5.204.peg. Rhea 21827; KEGG R00355; MetaNetX MNXR96079.

Subsystem: Alanine and aspartate metabolism